2480810.8 (emmamglass/ProbioticsAndWomensHealth): Galactose metabolism
Organism: Pseudoxanthomonas winnipegensis
17 reactions and 23 genes.
The model file names no subsystems; reactions are grouped by the subsystem or pathway that their identifiers have in BiGG, VMH, KEGG or MetaCyc, so a group may be only a fragment of its pathway.
The model names genes by KEGG entries, such as ssyi:EKG83_15165. These are probably homologs, not this organism's own genes.

1. 4-epimerase (rxn38829_c), EC 5.1.3.2
   UDP-glucose ⇌ UDP-galactose  (cytosol)
   Genes: ssyi:EKG83_15165 or nda:Ndas_4903 or rrd:RradSPS_2334 or erf:FIU90_05980 or psd:DSC_07535 or faq:G5B39_17315

2. Lactose galactohydrolase (rxn35560_c), EC 3.2.1.108
   beta-Lactose + H2O ⇌ beta D-Galactose + ALPHA-D-GLUCOSE  (cytosol)
   Genes: bcai:K788_0002101 or xor:XOC_3201 or lrs:PX52LOC_03356 or xhy:FZ025_16280 or kpnk:BN49_2708

3. Sucrose Alpha-Glucohydrolase (rxn33488_c), EC 3.2.1.10, 3.2.1.20, 3.2.1.26
   Sucrose + H2O ⇌ D-Fructose + ALPHA-D-GLUCOSE  (cytosol)
   Genes: sna:Snas_3307 or xsa:SB85_15835 or pmex:H4W19_02255 or acm:AciX9_0202

4. Melibiose Galactohydrolase (rxn15139_c), EC 3.2.1.22
   Melibiose + H2O ⇌ alpha-D-Galactose + ALPHA-D-GLUCOSE  (cytosol)
   Genes: cak:Caul_0313 or rhd:R2APBS1_3424

5. R06070 (rxn38342_c), EC 3.2.1.-, 3.2.1.22
   Melitose + H2O ⇌ Sucrose + alpha-D-Galactose  (cytosol)
   Genes: cak:Caul_0313 or rhd:R2APBS1_3424

6. R03634 (rxn38341_c), EC 3.2.1.22
   Stachyose + H2O ⇌ Melitose + alpha-D-Galactose  (cytosol)
   Genes: cak:Caul_0313 or rhd:R2APBS1_3424

7. D-Galactonate hydro-lyase (rxn02173_c), EC 4.2.1.6
   D-Galactonate → 2-Dehydro-3-deoxy-D-galactonate + H2O  (cytosol)
   Genes: psu:Psesu_1038

8. ATP:2-dehydro-3-deoxy-galactonokinase (rxn02429_c), EC 2.7.1.178, 2.7.1.58
   2-Dehydro-3-deoxy-D-galactonate + ATP ⇌ ADP + H+ + 2-Dehydro-3-deoxy-D-galactonate 6-phosphate  (cytosol)
   Genes: xal:XALC_1187

9. 2-Dehydro-3-Deoxy-D-Galactonate-6-Phosphate D-Glyceraldehyde-3-Phosphate-Lyase (Pyruvate-Forming) (rxn00783_c), EC 4.1.2.21, 4.1.2.55
   2-Dehydro-3-deoxy-D-galactonate 6-phosphate ⇌ Pyruvate + Glyceraldehyde3-phosphate  (cytosol)
   Genes: xcp:XCR_1987

10. D-Tagatose 1,6-Bisphosphate D-Glyceraldehyde-3-Phosphate-Lyase (Glycerone-Phosphate-Forming) (rxn00787_c), EC 4.1.2.40
   D-Tagatose 1,6-biphosphate ⇌ Glycerone-phosphate + Glyceraldehyde3-phosphate  (cytosol)
   Genes: rhd:R2APBS1_3426

11. ATP:D-tagatose-6-phosphate 1-phosphotransferase (rxn33087_c), EC 2.7.1.11, 2.7.1.144, 2.7.1.56
   D-Tagatose 6-phosphate + ATP ⇌ D-Tagatose 1,6-biphosphate + ADP + H+  (cytosol)
   Genes: psd:DSC_13660

12. Galactitol:NAD+ 2-oxidoreductase (rxn02095_c), EC 1.1.1.16
   Dulcose + NAD ⇌ D-Tagatose + NADH + H+  (cytosol)
   Genes: malu:KU6B_04600

13. Manninotriose Galactohydrolase (rxn34778_c), EC 3.2.1.22
   Manninotriose + H2O ⇌ Galactose + Melibiose  (cytosol)
   Genes: cak:Caul_0313 or rhd:R2APBS1_3424

14. Galactosylglycerol Galactohydrolase (rxn34772_c), EC 3.2.1.22
   Galactosylglycerol + H2O ⇌ Glycerol + Galactose  (cytosol)
   Genes: cak:Caul_0313 or rhd:R2APBS1_3424

15. Melibiitol Galactohydrolase (rxn34777_c), EC 3.2.1.22
   Melibiitol + H2O ⇌ Sorbitol + Galactose  (cytosol)
   Genes: cak:Caul_0313 or rhd:R2APBS1_3424

16. Epimelibiose Galactohydrolase (rxn34769_c), EC 3.2.1.22
   Epimelibiose + H2O ⇌ D-Mannose + Galactose  (cytosol)
   Genes: cak:Caul_0313 or rhd:R2APBS1_3424

17. 3-O-Alpha-D-Galactosyl-1D-Myo-Inositol Galactohydrolase (rxn34779_c), EC 3.2.1.22
   Galactinol + H2O ⇌ L-Inositol + Galactose  (cytosol)
   Genes: cak:Caul_0313 or rhd:R2APBS1_3424

Genes: ssyi:EKG83_15165, nda:Ndas_4903, rrd:RradSPS_2334, erf:FIU90_05980, psd:DSC_07535, faq:G5B39_17315, bcai:K788_0002101, xor:XOC_3201, lrs:PX52LOC_03356, xhy:FZ025_16280, kpnk:BN49_2708, sna:Snas_3307, xsa:SB85_15835, pmex:H4W19_02255, acm:AciX9_0202, xcp:XCR_1987, xal:XALC_1187, psu:Psesu_1038, psd:DSC_13660, malu:KU6B_04600, rhd:R2APBS1_3426, cak:Caul_0313, rhd:R2APBS1_3424